# Melanoma - Crocuta crocuta (spotted hyena)
KEGG pathway ccru05218
Organism: Crocuta crocuta (spotted hyena) (Eukaryotes > Animals > Mammals > Carnivora)
Projected from a reference pathway through KEGG orthologs, so not all of it need apply to this organism.
Only part of this genome's gene assignments is listed here.
Class: Human Diseases > Cancer: specific types

Interactions and regulation (reference wiring, genes placed by orthology):
  Key: -> activation, -| inhibition, => induced expression, =| repressed expression, --- binding, -+- dissociation, ..> indirect effect, -/- lost interaction, ... state change.
  BRAF -> MAP2K1/MAP2K2 (phosphorylation)
  MAP2K1/MAP2K2 -> MAPK1/MAPK3 (phosphorylation)
  MAPK1/MAPK3 => CCND1; CDK4
  EGF group (EGF, FGF1, FGF9, FGF8, FGF5, FGF10, FGF18, FGF6, FGF22, FGF7, FGF17, FGF16, FGF20, FGF23, PDGFA, PDGFC, PDGFD, IGF1, HGF) -> EGFR group (EGFR, FGFR1, PDGFRA, IGF1R, PDGFRB, MET)
  EGFR group -> HRAS/KRAS/NRAS
  HRAS/KRAS/NRAS -> BRAF/RAF1/ARAF; PIK3CB group (PIK3CB, PIK3CD, PIK3CA, PIK3R3, PIK3R1, PIK3R2)
  PIK3CB group -> AKT3/AKT2/AKT1 via Phosphatidylinositol-3,4,5-trisphosphate
  AKT3/AKT2/AKT1 -| BAD
  BRAF/RAF1/ARAF -> MAP2K1/MAP2K2 (phosphorylation)
  PTEN -/- Phosphatidylinositol-3,4,5-trisphosphate
  MDM2/144244193 [MDM2] -| TP53
  TP53 => CDKN1A
  CDKN1A -| the complex of CDK4/CDK6 + CCND1
  the complex of CDK4/CDK6 + CCND1 phosphorylates RB1
  NRAS -> BRAF/RAF1/ARAF; PIK3CB group
  TP53 -/- CDKN1A; GADD45G/GADD45B/GADD45A; BAX; BAK1; DDB2; POLK
  E2F1/E2F2/E2F3 -+- RB1

Genes:
  PIK3CB (144225483): phosphatidylinositol-4,5-bisphosphate 3-kinase catalytic subunit alpha/beta/delta [K00922; EC 2.7.1.153]
  PIK3CD (144231399): phosphatidylinositol-4,5-bisphosphate 3-kinase catalytic subunit alpha/beta/delta [K00922; EC 2.7.1.153]
  PIK3CA (144236923): phosphatidylinositol-4,5-bisphosphate 3-kinase catalytic subunit alpha/beta/delta [K00922; EC 2.7.1.153]
  PTEN (144224311): phosphatidylinositol-3,4,5-trisphosphate 3-phosphatase and dual-specificity protein phosphatase PTEN [K01110; EC 3.1.3.16, 3.1.3.48, 3.1.3.67]
  CDK4 (144226223): cyclin-dependent kinase 4 [K02089; EC 2.7.11.22]
  CDK6 (144241662): cyclin-dependent kinase 6 [K02091; EC 2.7.11.22]
  BAD (144227929): Bcl-2-antagonist of cell death [K02158]
  BAX (144217673): apoptosis regulator BAX [K02159]
  PIK3R3 (144221580): phosphoinositide-3-kinase regulatory subunit alpha/beta/delta [K02649]
  PIK3R1 (144239466): phosphoinositide-3-kinase regulatory subunit alpha/beta/delta [K02649]
  PIK3R2 (144242202): phosphoinositide-3-kinase regulatory subunit alpha/beta/delta [K02649]
  HRAS (144239339): GTPase HRas [K02833]
  POLK (144228109): DNA polymerase kappa [K03511; EC 2.7.7.7]
  EGF (144243413): epidermal growth factor [K04357]
  FGF9 (144216095): fibroblast growth factor [K04358]
  FGF8 (144218512): fibroblast growth factor [K04358]
  FGF5 (144222328): fibroblast growth factor [K04358]
  FGF10 (144222416): fibroblast growth factor [K04358]
  FGF18 (144225899): fibroblast growth factor [K04358]
  FGF6 (144227375): fibroblast growth factor [K04358]
  FGF22 (144228696): fibroblast growth factor [K04358]
  FGF7 (144231751): fibroblast growth factor [K04358]
  FGF17 (144233597): fibroblast growth factor [K04358]
  FGF16 (144234724): fibroblast growth factor [K04358]
  FGF20 (144239109): fibroblast growth factor [K04358]
  PDGFA (144227210): platelet-derived growth factor subunit A [K04359]
  EGFR (144232991): epidermal growth factor receptor [K04361; EC 2.7.10.1]
  FGFR1 (144235898): fibroblast growth factor receptor 1 [K04362; EC 2.7.10.1]
  PDGFRA (144226383): platelet-derived growth factor receptor alpha [K04363; EC 2.7.10.1]
  BRAF (144245731): B-Raf proto-oncogene serine/threonine-protein kinase [K04365; EC 2.7.11.1]
  RAF1 (144221159): RAF proto-oncogene serine/threonine-protein kinase [K04366; EC 2.7.11.1]
  MAP2K1 (144217272): mitogen-activated protein kinase kinase 1 [K04368; EC 2.7.12.2]
  MAP2K2 (144216943): mitogen-activated protein kinase kinase 2 [K04369; EC 2.7.12.2]
  MAPK1 (144216498): mitogen-activated protein kinase 1/3 [K04371; EC 2.7.11.24]
  MAPK3 (144228564): mitogen-activated protein kinase 1/3 [K04371; EC 2.7.11.24]
  GADD45G (144227652): growth arrest and DNA-damage-inducible protein [K04402]
  GADD45B (144228684): growth arrest and DNA-damage-inducible protein [K04402]
  GADD45A (144241745): growth arrest and DNA-damage-inducible protein [K04402]
  TP53 (144217086): tumor protein p53 [K04451]
  AKT3 (144229726): RAC serine/threonine-protein kinase [K04456; EC 2.7.11.1]
  AKT2 (144239761): RAC serine/threonine-protein kinase [K04456; EC 2.7.11.1]
  AKT1 (144241842): RAC serine/threonine-protein kinase [K04456; EC 2.7.11.1]
  CCND1 (144233558): G1/S-specific cyclin-D1 [K04503]
  IGF1R (144230199): insulin-like growth factor 1 receptor [K05087; EC 2.7.10.1]
  PDGFRB (144235463): platelet-derived growth factor receptor beta [K05089; EC 2.7.10.1]
  MET (144224938): proto-oncogene tyrosine-protein kinase Met [K05099; EC 2.7.10.1]
  PDGFC (144222524): platelet derived growth factor C/D [K05450]
  PDGFD (144236396): platelet derived growth factor C/D [K05450]
  IGF1 (144238373): insulin-like growth factor 1 [K05459]
  HGF (144218592): hepatocyte growth factor [K05460]
  CDH1 (144224578): cadherin 1, type 1, E-cadherin [K05689]
  RB1 (144243651): retinoblastoma-associated protein [K06618]
  E2F3 (144235984): transcription factor E2F3 [K06620]
  CDKN1A (144224071): cyclin-dependent kinase inhibitor 1A [K06625]
  MDM2 (144240788): E3 ubiquitin-protein ligase Mdm2 [K06643; EC 2.3.2.27]
  144244193: E3 ubiquitin-protein ligase Mdm2 [K06643; EC 2.3.2.27]
  KRAS (144240285): GTPase KRas [K07827]
  NRAS (144233955): GTPase NRas [K07828]
  ARAF (144230566): A-Raf proto-oncogene serine/threonine-protein kinase [K08845; EC 2.7.11.1]
  E2F2 (144241260): transcription factor E2F2 [K09389]
  MITF (144236962): microphthalmia-associated transcription factor [K09455]
  DDB2 (144234150): DNA damage-binding protein 2 [K10140]
  BAK1 (144223972): Bcl-2 homologous antagonist/killer [K14021]
  E2F1 (144235764): transcription factor E2F1 [K17454]
  FGF1 (144235290): fibroblast growth factor 1 [K18496]
  FGF23 (144227376): fibroblast growth factor 23 [K22428]
